Pathway: Cysteine and methionine metabolism - Aureibaculum algae
KEGG pathway fbe00270
Organism: Aureibaculum algae (Prokaryotes > Bacteria > Bacteroidota > Aureibaculum)
Derived from the reference map by orthology, which does not show that the pathway is active here.
Class: Metabolism > Amino acid metabolism

Methionine degradation (module M00035, complete in this genome):
(1) L-Methionine => S-Adenosyl-L-methionine. Orthophosphate + Diphosphate + S-Adenosyl-L-methionine <=> ATP + L-Methionine + H2O (R00177, EC 2.5.1.6). Catalysed by S-adenosylmethionine synthetase: FF125_19215.
(2) S-Adenosyl-L-methionine => S-Adenosyl-L-homocysteine. S-Adenosyl-L-methionine + DNA cytosine <=> S-Adenosyl-L-homocysteine + 5-Methylcytosine in DNA (R04858, EC 2.1.1.37). Catalysed by DNA (cytosine-5)-methyltransferase 1: dcm (FF125_16905).
(3) S-Adenosyl-L-homocysteine => L-Homocysteine. S-Adenosyl-L-homocysteine + H2O <=> Adenosine + L-Homocysteine (R00192, EC 3.13.2.1). Catalysed by adenosylhomocysteinase: FF125_20700.
(4) L-Serine + L-Homocysteine => L-Cystathionine. L-Serine + L-Homocysteine <=> L-Cystathionine + H2O (R01290, EC 4.2.1.22). Catalysed by cystathionine beta-synthase: FF125_05210, FF125_15510.

Methionine biosynthesis, aspartate => homoserine => methionine (module M00017, partly present):
(1) L-Aspartate => 4-Phospho-L-aspartate. ATP + L-Aspartate <=> ADP + 4-Phospho-L-aspartate (R00480, EC 2.7.2.4). Catalysed by aspartate kinase: FF125_01800, FF125_01815; bifunctional aspartokinase / homoserine dehydrogenase 1: thrA (FF125_12665), thrA (FF125_19200).
(2) 4-Phospho-L-aspartate => L-Aspartate 4-semialdehyde. L-Aspartate 4-semialdehyde + Orthophosphate + NADP+ <=> 4-Phospho-L-aspartate + NADPH + H+ (R02291, EC 1.2.1.11). Catalysed by aspartate-semialdehyde dehydrogenase: FF125_04775.
(3) L-Aspartate 4-semialdehyde <=> L-Homoserine. L-Homoserine + NAD+ <=> L-Aspartate 4-semialdehyde + NADH + H+ (R01773, EC 1.1.1.3). Catalysed by bifunctional aspartokinase / homoserine dehydrogenase 1: thrA. Alternatively: L-Homoserine + NADP+ <=> L-Aspartate 4-semialdehyde + NADPH + H+ (R01775, EC 1.1.1.3). Catalysed by bifunctional aspartokinase / homoserine dehydrogenase 1: thrA.
(4) L-Homoserine <=> O-Succinyl-L-homoserine. Reaction R01777. No gene is listed for this step.
(5) O-Succinyl-L-homoserine => L-Cystathionine. Reaction R03260. No gene is listed for this step.
(6) From the product of step 3: L-Homoserine => O-Phospho-L-homoserine. ATP + L-Homoserine <=> ADP + O-Phospho-L-homoserine (R01771, EC 2.7.1.39). Catalysed by homoserine kinase: FF125_12670.
(7) O-Phospho-L-homoserine => L-Cystathionine. Reaction R13363. No gene is listed for this step.
(8) L-Cystathionine => L-Homocysteine. L-Cystathionine + H2O <=> L-Homocysteine + Ammonia + Pyruvate (R01286, EC 4.4.1.13). Catalysed by cysteine-S-conjugate beta-lyase: FF125_00445, FF125_13315.
(9) L-Homocysteine => L-Methionine. 5-Methyltetrahydrofolate + L-Homocysteine <=> Tetrahydrofolate + L-Methionine (R00946, EC 2.1.1.13). Catalysed by 5-methyltetrahydrofolate--homocysteine methyltransferase: metH (FF125_19115), FF125_19125.

Further reactions:
* S-Adenosylmethioninamine => 5'-Methylthioadenosine. S-Adenosylmethioninamine + Putrescine <=> 5'-Methylthioadenosine + Spermidine (R01920, EC 2.5.1.16). Catalysed by spermidine synthase: FF125_00910.
* L-Serine <=> O-Acetyl-L-serine. L-Serine + Acetyl-CoA <=> O-Acetyl-L-serine + CoA (R00586, EC 2.3.1.30). Catalysed by serine O-acetyltransferase: FF125_19135.
* Methanethiol => L-Methionine. O-Acetyl-L-homoserine + Methanethiol <=> L-Methionine + Acetate (R00651, EC 2.5.1.49). Catalysed by O-acetylhomoserine (thiol)-lyase: FF125_19205.
* O-Acetyl-L-homoserine => L-Homocysteine. O-Acetyl-L-homoserine + Hydrogen sulfide <=> L-Homocysteine + Acetate (R01287, EC 2.5.1.49). Catalysed by O-acetylhomoserine (thiol)-lyase: FF125_19205.
* O-Acetyl-L-homoserine => L-Homocysteine. O-Acetyl-L-homoserine + Thiosulfate + Thioredoxin + H+ <=> L-Homocysteine + Sulfite + Thioredoxin disulfide + Acetate (R02026). Catalysed by O-acetylhomoserine (thiol)-lyase: FF125_19205.
* 2-Oxobutanoate <=> (S)-2-Aminobutanoate. (S)-2-Aminobutanoate + 2-Oxoglutarate <=> 2-Oxobutanoate + L-Glutamate (R10991, EC 2.6.1.42). Catalysed by branched-chain amino acid aminotransferase: FF125_04805, FF125_09885, FF125_15760.
* O-Succinyl-L-homoserine => L-Homocysteine. O-Succinyl-L-homoserine + Hydrogen sulfide <=> L-Homocysteine + Succinate (R01288, EC 2.5.1.-). Catalysed by O-succinylhomoserine sulfhydrylase: FF125_19195.
* L-Cysteine <=> Pyruvate. L-Cysteine + H2O <=> Hydrogen sulfide + Pyruvate + Ammonia (R00782, EC 4.4.1.13). Catalysed by cysteine-S-conjugate beta-lyase: FF125_00445, FF125_13315.
* 3-Sulfino-L-alanine => 3-Sulfinylpyruvate. 3-Sulfino-L-alanine + 2-Oxoglutarate <=> 3-Sulfinylpyruvate + L-Glutamate (R02619, EC 2.6.1.1). Catalysed by aspartate aminotransferase: FF125_06335, FF125_18075.
* Mercaptopyruvate => Pyruvate. Mercaptopyruvate + Thioredoxin <=> Hydrogen sulfide + Pyruvate + Thioredoxin disulfide (R03105, EC 2.8.1.2). Catalysed by thiosulfate/3-mercaptopyruvate sulfurtransferase: FF125_14155.
* L-Cysteine <=> Mercaptopyruvate. L-Cysteine + 2-Oxoglutarate <=> Mercaptopyruvate + Glutamate (R00896, EC 2.6.1.1). Catalysed by aspartate aminotransferase: FF125_06335, FF125_18075.
* L-Cysteate <=> 3-Sulfopyruvate. L-Cysteate + 2-Oxoglutarate <=> 3-Sulfopyruvate + L-Glutamate (R02433, EC 2.6.1.1). Catalysed by aspartate aminotransferase: FF125_06335, FF125_18075.
* L-Cystine => Thiocysteine. L-Cystine + H2O <=> Pyruvate + Ammonia + Thiocysteine (R02408, EC 4.4.1.13). Catalysed by cysteine-S-conjugate beta-lyase: FF125_00445, FF125_13315.
* L-Serine => Dehydroalanine. L-Serine <=> Dehydroalanine + H2O (R00590, EC 4.3.1.17). Catalysed by L-serine dehydratase: FF125_07070.
* O-Phospho-L-serine <=> 3-Phosphonooxypyruvate. O-Phospho-L-serine + 2-Oxoglutarate <=> 3-Phosphonooxypyruvate + L-Glutamate (R04173, EC 2.6.1.52). Catalysed by phosphoserine aminotransferase: serC (FF125_12510).
* 3-Phosphonooxypyruvate <=> 3-Phospho-D-glycerate. 3-Phospho-D-glycerate + NAD+ <=> 3-Phosphonooxypyruvate + NADH + H+ (R01513, EC 1.1.1.95). Catalysed by D-3-phosphoglycerate dehydrogenase / 2-oxoglutarate reductase: FF125_04305, FF125_12515.
* O-Acetyl-L-serine => S-Sulfo-L-cysteine. O-Acetyl-L-serine + Thiosulfate <=> S-Sulfo-L-cysteine + Acetate (R03132, EC 2.5.1.144). Catalysed by S-sulfo-L-cysteine synthase (O-acetyl-L-serine-dependent): cysM (FF125_19130).
* L-Methionine S-oxide => L-Methionine. L-Methionine + Thioredoxin disulfide + H2O <=> L-Methionine S-oxide + Thioredoxin (R02025, EC 1.8.4.14). Catalysed by L-methionine (R)-S-oxide reductase: FF125_05045.
* (2R)-3-Sulfolactate <=> 3-Sulfopyruvate. (2R)-3-Sulfolactate + NAD+ <=> 3-Sulfopyruvate + NADH + H+ (R07136, EC 1.1.1.37). Catalysed by malate dehydrogenase: FF125_20225.

Modules complete in this genome:
* Methionine degradation (M00035)
